NAD(+) biosynthesis in Cuneatibacter caecimuris

Class: Cofactor biosynthesis. Proteins placed by automatic annotation (unreviewed entries).

Sub-pathway: iminoaspartate from L-aspartate (dehydrogenase route)
Step 1 of 1: aspartate dehydrogenase (EC 1.4.1.21). Genes: nadX (EV209_3057, A0A4Q7NY56)
  L-aspartate + NAD(+) + H2O = oxaloacetate + NH4(+) + NADH + H(+) [RHEA:11788]
  L-aspartate + NADP(+) + H2O = oxaloacetate + NH4(+) + NADPH + H(+) [RHEA:11784]

Sub-pathway: nicotinate D-ribonucleotide from nicotinate
Step 1 of 1: nicotinate phosphoribosyltransferase (EC 6.3.4.21). Genes: EV209_3061 (A0A4Q7NYM4)
  5-phospho-alpha-D-ribose 1-diphosphate + nicotinate + ATP + H2O = nicotinate beta-D-ribonucleotide + ADP + phosphate + diphosphate [RHEA:36163]

Sub-pathway: deamido-NAD(+) from nicotinate D-ribonucleotide
Step 1 of 1: nicotinate-nucleotide adenylyltransferase (EC 2.7.7.18). Genes: nadD (EV209_2745, A0A4V2F5J1)
  nicotinate beta-D-ribonucleotide + ATP + H(+) = deamido-NAD(+) + diphosphate [RHEA:22860]

Sub-pathway: NAD(+) from deamido-NAD(+) (L-Gln route)
Step 1 of 1: NAD(+) synthase (glutamine-hydrolyzing) (EC 6.3.5.1). Genes: nadE (EV209_0377, A0A4V2F858)
  deamido-NAD(+) + L-glutamine + ATP + H2O = L-glutamate + AMP + diphosphate + NAD(+) + H(+) [RHEA:24384]
